Organism: Chenopodium quinoa
Source: MapMan bin assignment (MapMan store resource 546)

Genes assigned to this bin (6):
aur62001676-ra, aur62004370-ra, aur62010695-ra, aur62017187-ra, aur62020104-ra, aur62022579-ra

MapMan bin: Cell wall organisation > cutin and suberin > cuticular lipid formation > fatty acyl omega-hydroxylase (CYP86A)
Identifier: 21.9.1.1
Parent bin: Cell wall organisation > cutin and suberin > cuticular lipid formation
